Glycolysis in Thauera linaloolentis 47Lol = DSM 12138

Class: Carbohydrate degradation. Proteins placed by automatic annotation (unreviewed entries).

Sub-pathway: D-glyceraldehyde 3-phosphate and glycerone phosphate from D-glucose
Step 2 of 4: glucose-6-phosphate isomerase (EC 5.3.1.9). Genes: pgi (C666_17250, N6YQK4)
  alpha-D-glucose 6-phosphate = beta-D-fructose 6-phosphate [RHEA:11816]
Step 3 of 4: diphosphate--fructose-6-phosphate 1-phosphotransferase (EC 2.7.1.90). Genes: pfp (C666_10845, N6Y038)
  beta-D-fructose 6-phosphate + diphosphate = beta-D-fructose 1,6-bisphosphate + phosphate + H(+) [RHEA:13613]
Step 4 of 4: fructose-bisphosphate aldolase (EC 4.1.2.13). Genes: C666_01905 (N6ZE36)
  beta-D-fructose 1,6-bisphosphate = D-glyceraldehyde 3-phosphate + dihydroxyacetone phosphate [RHEA:14729]

Sub-pathway: D-glyceraldehyde 3-phosphate from glycerone phosphate
Step 1 of 1: triose-phosphate isomerase (EC 5.3.1.1). Genes: tpiA (C666_03350, N6Z695)
  D-glyceraldehyde 3-phosphate = dihydroxyacetone phosphate [RHEA:18585]

Sub-pathway: pyruvate from D-glyceraldehyde 3-phosphate
Step 2 of 5: phosphoglycerate kinase (EC 2.7.2.3). Genes: pgk (C666_01945, N6Z783)
  (2R)-3-phosphoglycerate + ATP = (2R)-3-phospho-glyceroyl phosphate + ADP [RHEA:14801]
Step 3 of 5: phosphoglycerate mutase (2,3-diphosphoglycerate-dependent) (EC 5.4.2.11); phosphoglycerate mutase (2,3-diphosphoglycerate-independent) (EC 5.4.2.12). Genes: C666_07365 (N6YCA2)
  (2R)-2-phosphoglycerate = (2R)-3-phosphoglycerate [RHEA:15901]
Step 4 of 5: phosphopyruvate hydratase (EC 4.2.1.11). Genes: eno (C666_01480, N6ZED1)
  (2R)-2-phosphoglycerate = phosphoenolpyruvate + H2O [RHEA:10164]
Step 5 of 5: pyruvate kinase (EC 2.7.1.40). Genes: C666_01935 (N6YFZ2), C666_17340 (N6YQG9)
  pyruvate + ATP = phosphoenolpyruvate + ADP + H(+) [RHEA:18157]
